One subsystem of ecModel_batch_improved (Yeast-Species-GEMs, ec_Zygosaccharomyces_rouxii_GEM), a genome-scale metabolic model of Zygosaccharomyces rouxii: 63 reactions and 42 genes.

1. (R)-lactate:ferricytochrome-c 2-oxidoreductase, EC 1.1.2.4, 1.1.99.-
   (R)-lactate [cytoplasm] + 2 ferricytochrome c [mitochondrion] -> 2 ferrocytochrome c [mitochondrion] + pyruvate [cytoplasm]
   Genes: (C5DQS7_ZYGRC and C5DXI1_ZYGRC) or (ZYRO0D13420g and C5DXI1_ZYGRC) or (C5DXI1_ZYGRC and C5DTK2_ZYGRC)

2. pyruvate carboxylase (No1)
   ATP + bicarbonate + pyruvate + 4.6296e-06 prot_C5DT23 -> ADP + H+ + oxaloacetate + phosphate  (cytoplasm)
   Genes: ZYRO0C04818g

3. phosphoenolpyruvate carboxykinase, EC 4.1.1.49
   ATP + oxaloacetate -> ADP + CO2 + phosphoenolpyruvate  (cytoplasm)
   Genes: C5DSF5_ZYGRC

4. pyruvate kinase (No1)
   ADP + H+ + phosphoenolpyruvate + 1.1973e-06 prot_C5DV84 -> ATP + pyruvate  (cytoplasm)
   Genes: C5DV84_ZYGRC

5. malate dehydrogenase, cytoplasmic (reversible) (No1)
   H+ + NADH + oxaloacetate + 6.101e-08 prot_C5DSS7 -> (S)-malate + NAD  (cytoplasm)
   Genes: C5DSS7_ZYGRC

6. fumarase, cytoplasmic (reversible), EC 4.2.1.2
   (S)-malate -> fumarate + H2O  (cytoplasm)
   Genes: C5DTE8_ZYGRC

7. fumarase, cytoplasmic, EC 4.2.1.2
   fumarate + H2O -> (S)-malate  (cytoplasm)
   Genes: C5DTE8_ZYGRC

8. malate dehydrogenase, cytoplasmic (No1)
   (S)-malate + NAD + 1.5432e-05 prot_C5DSS7 -> H+ + NADH + oxaloacetate  (cytoplasm)
   Genes: C5DSS7_ZYGRC

9. (R)-lactate:ferricytochrome-c 2-oxidoreductase, EC 1.1.2.4, 1.1.99.-
   (R)-lactate + 2 ferricytochrome c -> 2 ferrocytochrome c + pyruvate  (mitochondrion)
   Genes: C5DTK2_ZYGRC and C5DXI1_ZYGRC

10. pyruvate dehydrogenase (No1)
   CoA [mitochondrion] + NAD [mitochondrion] + pyruvate [mitochondrion] + 3.9739e-06 prot_C5DXA8 [cytoplasm] + 3.9739e-06 prot_C5DP81 [cytoplasm] + 3.9739e-06 prot_C5DQ72 [cytoplasm] + 3.9739e-06 prot_C5DSP9 [cytoplasm] -> acetyl-CoA [mitochondrion] + CO2 [mitochondrion] + NADH [mitochondrion]
   Genes: C5DQ72_ZYGRC and C5DSP9_ZYGRC and C5DXA8_ZYGRC and C5DP81_ZYGRC

11. 2-isopropylmalate synthase, EC 2.3.3.13
   3-methyl-2-oxobutanoate + acetyl-CoA + H2O -> 2-isopropylmalate + CoA + H+  (mitochondrion)
   Genes: C5DRM6_ZYGRC or ZYRO0C05324g

12. acetyl-CoA C-acetyltransferase, EC 2.3.1.9
   2 acetyl-CoA -> acetoacetyl-CoA + CoA  (mitochondrion)
   Genes: C5DPE5_ZYGRC

13. acetyl-CoA C-acetyltransferase (reversible), EC 2.3.1.9
   acetoacetyl-CoA + CoA -> 2 acetyl-CoA  (mitochondrion)
   Genes: C5DPE5_ZYGRC

14. acetyl-Coa carboxylase, EC 6.3.4.14, 6.4.1.2
   acetyl-CoA + ATP + bicarbonate -> ADP + H+ + malonyl-CoA + phosphate  (mitochondrion)
   Genes: C5DVR9_ZYGRC

15. acetyl-CoA hydrolase, EC 3.1.2.1
   acetyl-CoA + H2O -> acetate + CoA + H+  (mitochondrion)
   Genes: C5DU17_ZYGRC

16. succinyl-CoA:acetate CoA transferase, EC 3.1.2.1
   acetate + succinyl-CoA -> acetyl-CoA + succinate  (mitochondrion)
   Genes: C5DU17_ZYGRC

17. homocitrate synthase, EC 2.3.3.14
   2-oxoglutarate + acetyl-CoA + H2O -> CoA + H+ + homocitrate  (mitochondrion)
   Genes: C5DTL1_ZYGRC or C5DTL1_ZYGRC

18. succinyl-CoA:acetate CoA transferase (reversible), EC 3.1.2.1
   acetyl-CoA + succinate -> acetate + succinyl-CoA  (mitochondrion)
   Genes: C5DU17_ZYGRC

19. acetyl-CoA synthetase (arm)
   acetate + ATP + CoA -> pmet_r_0113  (mitochondrion)
   Genes: C5DSJ7_ZYGRC or C5DYN3_ZYGRC

20. acetyl-CoA synthetase (No1)
   4.1708e-06 prot_C5DSJ7 [cytoplasm] + pmet_r_0113 [mitochondrion] -> acetyl-CoA [mitochondrion] + AMP [mitochondrion] + diphosphate [mitochondrion]
   Genes: C5DSJ7_ZYGRC

21. acetyl-CoA synthetase (No2)
   4.1708e-06 prot_C5DYN3 [cytoplasm] + pmet_r_0113 [mitochondrion] -> acetyl-CoA [mitochondrion] + AMP [mitochondrion] + diphosphate [mitochondrion]
   Genes: C5DYN3_ZYGRC

22. (S)-lactate:ferricytochrome-c 2-oxidoreductase, EC 1.1.2.3
   (S)-lactate [cytoplasm] + 2 ferricytochrome c [mitochondrion] -> 2 ferrocytochrome c [mitochondrion] + pyruvate [cytoplasm]
   Genes: C5DXI1_ZYGRC and C5DS44_ZYGRC

23. aldehyde dehydrogenase (acetylaldehyde, NAD), EC 1.2.1.5
   acetaldehyde + H2O + NAD -> acetate + 2 H+ + NADH  (mitochondrion)
   Genes: C5DSI8_ZYGRC or C5DTH7_ZYGRC

24. aldehyde dehydrogenase (acetylaldehyde, NADP), EC 1.2.1.5
   acetaldehyde + H2O + NADP(+) -> acetate + 2 H+ + NADPH  (mitochondrion)
   Genes: C5DSI8_ZYGRC or C5DTH7_ZYGRC

25. aldehyde dehydrogenase (indole-3-acetaldehyde, NAD), EC 1.2.1.5
   H2O + indol-3-ylacetaldehyde + NAD -> 2 H+ + indole-3-acetate + NADH  (mitochondrion)
   Genes: C5DSI8_ZYGRC or C5DTH7_ZYGRC

26. aldehyde dehydrogenase (indole-3-acetaldehyde, NADP), EC 1.2.1.5
   H2O + indol-3-ylacetaldehyde + NADP(+) -> 2 H+ + indole-3-acetate + NADPH  (mitochondrion)
   Genes: C5DSI8_ZYGRC or C5DTH7_ZYGRC

27. Aminobutyraldehyde dehydrogenase, EC 1.2.1.5
   4-aminobutanal + H2O + NAD -> gamma-aminobutyrate + 2 H+ + NADH  (mitochondrion)
   Genes: C5DSI8_ZYGRC or C5DTH7_ZYGRC

28. L-lactaldehyde:NADP+ 1-oxidoreductase, EC 1.1.1.-, 1.1.1.21, 1.1.1.265, 1.1.1.283
   H+ + methylglyoxal + NADPH -> (S)-lactaldehyde + NADP(+)  (cytoplasm)
   Genes: ZYRO0F18656g or ZYRO0A13574g or ZYRO0F05214g or ZYRO0B00330g or ZYRO0E10362g or ZYRO0G15400g or C5DNY9_ZYGRC or ZYRO0E10362g or ZYRO0E10362g or C5DPV2_ZYGRC

29. aldehyde dehydrogenase (acetaldehyde, NADP), EC 1.2.1.4
   acetaldehyde + H2O + NADP(+) -> acetate + 2 H+ + NADPH  (cytoplasm)
   Genes: C5DSI8_ZYGRC or C5DTH7_ZYGRC

30. acetyl-CoA synthetase (arm)
   acetate + ATP + CoA -> pmet_r_0112  (cytoplasm)
   Genes: C5DSJ7_ZYGRC or C5DYN3_ZYGRC

31. acetyl-CoA synthetase (No1)
   pmet_r_0112 + 4.1708e-06 prot_C5DSJ7 -> acetyl-CoA + AMP + diphosphate  (cytoplasm)
   Genes: C5DSJ7_ZYGRC

32. 2-isopropylmalate synthase, EC 2.3.3.13
   3-methyl-2-oxobutanoate + acetyl-CoA + H2O -> 2-isopropylmalate + CoA + H+  (cytoplasm)
   Genes: C5DRM6_ZYGRC or ZYRO0C05324g

33. acetyl-CoA C-acetyltransferase, EC 2.3.1.9
   2 acetyl-CoA -> acetoacetyl-CoA + CoA  (cytoplasm)
   Genes: C5DPE5_ZYGRC

34. acetyl-CoA C-acetyltransferase (reversible), EC 2.3.1.9
   acetoacetyl-CoA + CoA -> 2 acetyl-CoA  (cytoplasm)
   Genes: C5DPE5_ZYGRC

35. acetyl-CoA carboxylase, reaction, EC 6.3.4.14
   acetyl-CoA + ATP + bicarbonate -> ADP + H+ + malonyl-CoA + phosphate  (cytoplasm)
   Genes: C5DXL1_ZYGRC and C5DVR9_ZYGRC

36. malate synthase, EC 2.3.3.9
   acetyl-CoA + glyoxylate + H2O -> (S)-malate + CoA + H+  (cytoplasm)
   Genes: C5DSE8_ZYGRC

37. acetyl-CoA synthetase (No2)
   pmet_r_0112 + 4.1708e-06 prot_C5DYN3 -> acetyl-CoA + AMP + diphosphate  (cytoplasm)
   Genes: C5DYN3_ZYGRC

38. aldehyde dehydrogenase (indole-3-acetaldehyde, NADP), EC 1.2.1.4
   H2O + indol-3-ylacetaldehyde + NADP(+) -> 2 H+ + indole-3-acetate + NADPH  (cytoplasm)
   Genes: C5DSI8_ZYGRC or C5DTH7_ZYGRC

39. malate synthase, EC 2.3.3.9
   acetyl-CoA + glyoxylate + H2O -> (S)-malate + CoA + H+  (peroxisome)
   Genes: C5DSE8_ZYGRC

40. malate dehydrogenase, peroxisomal, EC 1.1.1.37
   (S)-malate + NAD -> H+ + NADH + oxaloacetate  (peroxisome)
   Genes: C5DQ43_ZYGRC

41. malate dehydrogenase, peroxisomal (reversible), EC 1.1.1.37
   H+ + NADH + oxaloacetate -> (S)-malate + NAD  (peroxisome)
   Genes: C5DQ43_ZYGRC

42. acetyl-CoA synthetase nuclear (arm)
   acetate + ATP + CoA -> pmet_r_0114  (nucleus)
   Genes: C5DSJ7_ZYGRC or C5DYN3_ZYGRC

43. acetyl-CoA synthetase nuclear (No1)
   4.1708e-06 prot_C5DSJ7 [cytoplasm] + pmet_r_0114 [nucleus] -> acetyl-CoA [nucleus] + AMP [nucleus] + diphosphate [nucleus]
   Genes: C5DSJ7_ZYGRC

44. homocitrate synthase, EC 2.3.3.14
   2-oxoglutarate + acetyl-CoA + H2O -> CoA + H+ + homocitrate  (nucleus)
   Genes: C5DTL1_ZYGRC or C5DTL1_ZYGRC

45. acetyl-CoA synthetase nuclear (No2)
   4.1708e-06 prot_C5DYN3 [cytoplasm] + pmet_r_0114 [nucleus] -> acetyl-CoA [nucleus] + AMP [nucleus] + diphosphate [nucleus]
   Genes: C5DYN3_ZYGRC

46. glycine cleavage system (No1)
   L-glycine [mitochondrion] + NAD [mitochondrion] + THF [mitochondrion] + 3.0899e-07 prot_C5DPI0 [cytoplasm] + 3.0899e-07 prot_C5DSK7 [cytoplasm] + 3.0899e-07 prot_C5DXA8 [cytoplasm] + 3.0899e-07 prot_C5E4R6 [cytoplasm] -> 5,10-methylenetetrahydrofolate [mitochondrion] + ammonium [mitochondrion] + CO2 [mitochondrion] + NADH [mitochondrion]
   Genes: C5DSK7_ZYGRC and C5DPI0_ZYGRC and C5DXA8_ZYGRC and C5E4R6_ZYGRC

47. tetrahydrofolate aminomethyltransferase (No1)
   5,10-methenyl-THF [mitochondrion] + H2O [mitochondrion] + 3.0899e-07 prot_C5DPI0 [cytoplasm] + 3.0899e-07 prot_C5DSK7 [cytoplasm] + 3.0899e-07 prot_C5DXA8 [cytoplasm] + 3.0899e-07 prot_C5E4R6 [cytoplasm] -> 5-formyltetrahydrofolic acid [mitochondrion] + H+ [mitochondrion]
   Genes: C5DSK7_ZYGRC and C5DPI0_ZYGRC and C5DXA8_ZYGRC and C5E4R6_ZYGRC

48. fumarase, EC 4.2.1.2
   fumarate + H2O -> (S)-malate  (mitochondrion)
   Genes: C5DTE8_ZYGRC

49. malic enzyme (NAD), EC 1.1.1.38
   (S)-malate + NAD -> CO2 + NADH + pyruvate  (mitochondrion)
   Genes: C5DQP3_ZYGRC

50. malic enzyme (NADP), EC 1.1.1.38
   (S)-malate + NADP(+) -> CO2 + NADPH + pyruvate  (mitochondrion)
   Genes: C5DQP3_ZYGRC

51. fumarase (reversible), EC 4.2.1.2
   (S)-malate -> fumarate + H2O  (mitochondrion)
   Genes: C5DTE8_ZYGRC

52. malate dehydrogenase (No1)
   (S)-malate [mitochondrion] + NAD [mitochondrion] + 1.5432e-05 prot_C5E3W9 [cytoplasm] -> H+ [mitochondrion] + NADH [mitochondrion] + oxaloacetate [mitochondrion]
   Genes: C5E3W9_ZYGRC

53. malate dehydrogenase (reversible) (No1)
   H+ [mitochondrion] + NADH [mitochondrion] + oxaloacetate [mitochondrion] + 6.101e-08 prot_C5E3W9 [cytoplasm] -> (S)-malate [mitochondrion] + NAD [mitochondrion]
   Genes: C5E3W9_ZYGRC

54. glycine-cleavage complex (lipoamide) (No1)
   H+ [mitochondrion] + L-glycine [mitochondrion] + lipoamide [mitochondrion] + 4.2801e-07 prot_C5DPI0 [cytoplasm] + 4.2801e-07 prot_C5DSK7 [cytoplasm] + 4.2801e-07 prot_C5DXA8 [cytoplasm] + 4.2801e-07 prot_C5E4R6 [cytoplasm] -> CO2 [mitochondrion] + S(8)-aminomethyldihydrolipoamide [mitochondrion]
   Genes: C5DSK7_ZYGRC and C5DPI0_ZYGRC and C5DXA8_ZYGRC and C5E4R6_ZYGRC

55. glycine-cleavage system (lipoamide) (No1)
   S(8)-aminomethyldihydrolipoamide [mitochondrion] + THF [mitochondrion] + 3.0899e-07 prot_C5DPI0 [cytoplasm] + 3.0899e-07 prot_C5DSK7 [cytoplasm] + 3.0899e-07 prot_C5DXA8 [cytoplasm] + 3.0899e-07 prot_C5E4R6 [cytoplasm] -> 5,10-methylenetetrahydrofolate [mitochondrion] + ammonium [mitochondrion] + dihydrolipoamide [mitochondrion]
   Genes: C5DSK7_ZYGRC and C5DPI0_ZYGRC and C5DXA8_ZYGRC and C5E4R6_ZYGRC

56. glycine-cleavage complex (lipoamide) (arm)
   dihydrolipoamide + NAD -> pmet_r_0505  (mitochondrion)
   Genes: (C5DSK7_ZYGRC and C5DPI0_ZYGRC and C5DXA8_ZYGRC and C5E4R6_ZYGRC) or (C5DY60_ZYGRC and C5DXA8_ZYGRC and C5DP90_ZYGRC)

57. glycine-cleavage complex (lipoamide) (No1)
   3.0899e-07 prot_C5DPI0 [cytoplasm] + 3.0899e-07 prot_C5DSK7 [cytoplasm] + 3.0899e-07 prot_C5DXA8 [cytoplasm] + 3.0899e-07 prot_C5E4R6 [cytoplasm] + pmet_r_0505 [mitochondrion] -> H+ [mitochondrion] + lipoamide [mitochondrion] + NADH [mitochondrion]
   Genes: C5DSK7_ZYGRC and C5DPI0_ZYGRC and C5DXA8_ZYGRC and C5E4R6_ZYGRC

58. oxoglutarate dehydrogenase (lipoamide) (No1)
   2-oxoglutarate [mitochondrion] + H+ [mitochondrion] + lipoamide [mitochondrion] + 4.2801e-07 prot_C5DXA8 [cytoplasm] + 4.2801e-07 prot_C5DP90 [cytoplasm] + 4.2801e-07 prot_C5DY60 [cytoplasm] -> CO2 [mitochondrion] + S(8)-succinyldihydrolipoamide [mitochondrion]
   Genes: C5DY60_ZYGRC and C5DXA8_ZYGRC and C5DP90_ZYGRC

59. oxoglutarate dehydrogenase (dihydrolipoamide S-succinyltransferase) (No1)
   CoA [mitochondrion] + S(8)-succinyldihydrolipoamide [mitochondrion] + 3.0899e-07 prot_C5DXA8 [cytoplasm] + 3.0899e-07 prot_C5DP90 [cytoplasm] + 3.0899e-07 prot_C5DY60 [cytoplasm] -> dihydrolipoamide [mitochondrion] + succinyl-CoA [mitochondrion]
   Genes: C5DY60_ZYGRC and C5DXA8_ZYGRC and C5DP90_ZYGRC

60. glycine-cleavage complex (lipoamide) (No2)
   3.0899e-07 prot_C5DXA8 [cytoplasm] + pmet_r_0505 [mitochondrion] + 3.0899e-07 prot_C5DP90 [cytoplasm] + 3.0899e-07 prot_C5DY60 [cytoplasm] -> H+ [mitochondrion] + lipoamide [mitochondrion] + NADH [mitochondrion]
   Genes: C5DY60_ZYGRC and C5DXA8_ZYGRC and C5DP90_ZYGRC

61. glycine-cleavage complex (lipoylprotein) (No1)
   H+ [mitochondrion] + L-glycine [mitochondrion] + lipoylprotein [mitochondrion] + 3.0899e-07 prot_C5DPI0 [cytoplasm] + 3.0899e-07 prot_C5DSK7 [cytoplasm] + 3.0899e-07 prot_C5DXA8 [cytoplasm] + 3.0899e-07 prot_C5E4R6 [cytoplasm] -> CO2 [mitochondrion] + S(8)-aminomethyldihydrolipoylprotein [mitochondrion]
   Genes: C5DSK7_ZYGRC and C5DPI0_ZYGRC and C5DXA8_ZYGRC and C5E4R6_ZYGRC

62. glycine-cleavage complex (lipoylprotein) (No1)
   S(8)-aminomethyldihydrolipoylprotein [mitochondrion] + THF [mitochondrion] + 3.0899e-07 prot_C5DPI0 [cytoplasm] + 3.0899e-07 prot_C5DSK7 [cytoplasm] + 3.0899e-07 prot_C5DXA8 [cytoplasm] + 3.0899e-07 prot_C5E4R6 [cytoplasm] -> 5,10-methylenetetrahydrofolate [mitochondrion] + ammonium [mitochondrion] + dihydrolipoylprotein [mitochondrion]
   Genes: C5DSK7_ZYGRC and C5DPI0_ZYGRC and C5DXA8_ZYGRC and C5E4R6_ZYGRC

63. glycine-cleavage complex (lipoylprotein) (No1)
   dihydrolipoylprotein [mitochondrion] + NAD [mitochondrion] + 3.0899e-07 prot_C5DPI0 [cytoplasm] + 3.0899e-07 prot_C5DSK7 [cytoplasm] + 3.0899e-07 prot_C5DXA8 [cytoplasm] + 3.0899e-07 prot_C5E4R6 [cytoplasm] -> H+ [mitochondrion] + lipoylprotein [mitochondrion] + NADH [mitochondrion]
   Genes: C5DSK7_ZYGRC and C5DPI0_ZYGRC and C5DXA8_ZYGRC and C5E4R6_ZYGRC

Genes: C5DQS7_ZYGRC, C5DXI1_ZYGRC, ZYRO0D13420g, C5DTK2_ZYGRC, C5DS44_ZYGRC, C5DRM6_ZYGRC, ZYRO0C05324g, C5DPE5_ZYGRC, C5DVR9_ZYGRC, C5DXL1_ZYGRC, C5DU17_ZYGRC, C5DSI8_ZYGRC, C5DTH7_ZYGRC, C5DTE8_ZYGRC, C5DTL1_ZYGRC, ZYRO0F18656g, ZYRO0A13574g, ZYRO0F05214g, ZYRO0B00330g, ZYRO0E10362g, ZYRO0G15400g, C5DNY9_ZYGRC, C5DPV2_ZYGRC, C5DQ43_ZYGRC, C5DSE8_ZYGRC, C5DQP3_ZYGRC, C5DSF5_ZYGRC, C5DSJ7_ZYGRC, C5DYN3_ZYGRC, C5DSK7_ZYGRC, C5DPI0_ZYGRC, C5DXA8_ZYGRC, C5E4R6_ZYGRC, C5DY60_ZYGRC, C5DP90_ZYGRC, C5E3W9_ZYGRC, C5DSS7_ZYGRC, ZYRO0C04818g, C5DQ72_ZYGRC, C5DSP9_ZYGRC, C5DP81_ZYGRC, C5DV84_ZYGRC

Subsystem: Pyruvate metabolism